L-lysine biosynthesis via AAA pathway in Hymenobacter gelipurpurascens

Class: Amino-acid biosynthesis. Proteins placed by automatic annotation (unreviewed entries).

Sub-pathway: L-lysine from L-alpha-aminoadipate (fungal route)
Step 3 of 3: saccharopine dehydrogenase (NAD(+), L-lysine-forming) (EC 1.5.1.7). Genes: SAMN06265337_3292 (A0A212UDH6)
  L-saccharopine + NAD(+) + H2O = L-lysine + 2-oxoglutarate + NADH + H(+) [RHEA:12440]
